Galactose metabolism in Fervidobacterium islandicum
Subsystem of KBase model GCF_000767275.2, a genome-scale metabolic model of Fervidobacterium islandicum. It holds 8 reactions and 9 genes.
The model file names no subsystems; reactions are grouped by the subsystem or pathway that their identifiers have in BiGG, VMH, KEGG or MetaCyc, so a group may be only a fragment of its pathway.

1. ATP:D-tagatose-6-phosphate 1-phosphotransferase, EC 2.7.1.11, 2.7.1.144, 2.7.1.56
   ATP + D-Tagatose 6-phosphate <-> ADP + H+ + D-Tagatose 1,6-biphosphate  (cytosol)
   Genes: NA23_RS08805 or (NA23_RS09915 and NA23_RS07315 and NA23_RS08680)

2. UDPglucose 4-epimerase, EC 5.1.3.2
   UDP-glucose <-> UDP-galactose  (cytosol)
   Genes: NA23_RS07480 and NA23_RS02220

3. UDP-D-galactopyranose furanomutase, EC 5.4.99.9
   UDP-galactose <-> UDP-D-galacto-1,4-furanose  (cytosol)
   Genes: NA23_RS09330

4. UTP:alpha-D-galactose-1-phosphate uridylyltransferase, EC 2.7.7.10
   UTP + D-Galactose 1-phosphate <-> PPi + UDP-galactose  (cytosol)
   Genes: NA23_RS02605

5. a-galactosidase (stachyose), EC 3.2.1.22
   H2O + Stachyose -> Galactose + Melitose  (cytosol)
   Genes: NA23_RS05575

6. melibiose galactohydrolase, EC 3.2.1.22
   H2O + Melibiose <-> D-Glucose + Galactose  (cytosol)
   Genes: NA23_RS05575

7. Raffinose galactohydrolase, EC 3.2.1.22
   H2O + Melitose -> Sucrose + Galactose  (cytosol)
   Genes: NA23_RS05575

8. rxn03838, EC 3.2.1.22
   H2O + Manninotriose -> Galactose + Melibiose  (cytosol)
   Genes: NA23_RS05575